A KEGG organism pathway
Organism: Allostella sp. ATCC 35155 (Prokaryotes > Bacteria > Alphaproteobacteria > Allostella)
Projected from a reference pathway through KEGG orthologs, so not all of it need apply to this organism.

Reactions
* L-Glutamate => 2-Oxoglutarate. L-Glutamate + NAD+ + H2O <=> 2-Oxoglutarate + Ammonia + NADH + H+ (R00243, EC 1.4.1.2). Catalysed by glutamate dehydrogenase: STAQ_47640.
* Taurine => 5-L-Glutamyl-taurine. (5-L-Glutamyl)-peptide + Taurine <=> Peptide + 5-L-Glutamyl-taurine (R01687, EC 2.3.2.2). Catalysed by gamma-glutamyltranspeptidase / glutathione hydrolase: ggt_5 (STAQ_36240), STAQ_41980, STAQ_43450, ggt_1 (STAQ_03140), STAQ_04210, ggt_2 (STAQ_05080), ggt_3 (STAQ_12470), STAQ_26290, STAQ_26830, ggt_4 (STAQ_28430), STAQ_30330, STAQ_32440.
* L-Alanine <=> Pyruvate. L-Alanine + NAD+ + H2O <=> Pyruvate + Ammonia + NADH + H+ (R00396, EC 1.4.1.1). Catalysed by alanine dehydrogenase: STAQ_16540.

Name of this pathway: Taurine and hypotaurine metabolism - Allostella sp. ATCC 35155
KEGG pathway stel00430
Class: Metabolism > Metabolism of other amino acids
